EMBL GEMs Cyclobacterium marinum DSM 745: 4 hydroxyphenylacetate catabolism
Organism: Cyclobacterium marinum DSM 745
7 reactions and 5 genes.
The model file names no subsystems; reactions are grouped by the subsystem or pathway that their identifiers have in BiGG, VMH, KEGG or MetaCyc, so a group may be only a fragment of its pathway.

- FADH2 + O2 + 4-Hydroxyphenylacetate -> FAD + H2O + 3-4-Dihydroxyphenylacetate in the cytosol. 4 hydroxyphenylacetate 3 monooxygenase FADH2 (EC 1.14.14.9), no gene assigned.
- O2 + 3-4-Dihydroxyphenylacetate -> H+ + 2-Hydroxy-5-carboxymethylmuconate-Semialdehyde in the cytosol. 3 4 dihydroxyphenylacetate 2 3 dioxygenase (EC 1.13.11.15), encoded by WP_014022511.1.
- H2O + NAD+ + 2-Hydroxy-5-carboxymethylmuconate-Semialdehyde -> 2 H+ + NADH + 5-Carboxymethyl-2-hydroxymuconate in the cytosol. 4 carboxy 2 hydroxymuconate 6 semialdehyde dehydrogenase (EC 1.2.1.60), no gene assigned.
- 5-Carboxymethyl-2-hydroxymuconate -> 5-Carboxy-2-oxohept-3-enedioate in the cytosol. 5 carboxymethyl 2 hydroxymuconate delta isomerase (EC 5.3.3.10), encoded by WP_014019932.1.
- H+ + 5-Carboxy-2-oxohept-3-enedioate -> CO2 + 2-Hydroxyhepta-2-4-dienedioate in the cytosol. 5 carboxy 2 oxohept 3 enedioate decarboxylation, encoded by WP_014020461.1.
- H2O + 2-Hydroxyhepta-2-4-dienedioate -> 4-Hydroxy-2-ketopimelate in the cytosol. 2hh24dd hydratase, encoded by WP_014021870.1.
- 4-Hydroxy-2-ketopimelate -> Pyruvate + Succinic semialdehyde in the cytosol. 4h2kpi Lyase (EC 4.1.2.52), encoded by WP_014022117.1.

Genes: WP_014021870.1, WP_014022117.1, WP_014019932.1, WP_014022511.1, WP_014020461.1